# Terpenoid backbone biosynthesis - Prosthecochloris aestuarii
KEGG pathway paa00900
Organism: Prosthecochloris aestuarii (Prokaryotes > Bacteria > Chlorobiota > Prosthecochloris)
The steps and any description are KEGG's general ones. This genome's genes are matched to them by orthology.
Class: Metabolism > Metabolism of terpenoids and polyketides

Terpenoids, also known as isoprenoids, are a large class of natural products consisting of isoprene (C5) units. There are two biosynthetic pathways, the mevalonate pathway and the non-mevalonate pathway or the MEP/DOXP pathway, for the terpenoid building blocks: isopentenyl diphosphate (IPP) and dimethylallyl diphosphate (DMAPP). The action of prenyltransferases then generates higher-order building blocks: geranyl diphosphate (GPP), farsenyl diphosphate (FPP), and geranylgeranyl diphosphate (GGPP), which are the precursors of monoterpenoids (C10), sesquiterpenoids (C15), and diterpenoids (C20), respectively. Condensation of these building blocks gives rise to the precursors of sterols (C30) and carotenoids (C40). The MEP/DOXP pathway is absent in higher animals and fungi, but in green plants the MEP/DOXP and mevalonate pathways co-exist in separate cellular compartments. The MEP/DOXP pathway, operating in the plastids, is responsible for the formation of essential oil monoterpenes and linalyl acetate, some sesquiterpenes, diterpenes, and carotenoids and phytol. The mevalonate pathway, operating in the cytosol, gives rise to triterpenes, sterols, and most sesquiterpenes.

C5 isoprenoid biosynthesis, non-mevalonate pathway (module M00096, complete in this genome):
(1) D-Glyceraldehyde 3-phosphate + Pyruvate <=> 1-Deoxy-D-xylulose 5-phosphate. Pyruvate + D-Glyceraldehyde 3-phosphate <=> 1-Deoxy-D-xylulose 5-phosphate + CO2 (R05636, EC 2.2.1.7). Catalysed by 1-deoxy-D-xylulose-5-phosphate synthase: Paes_1686.
(2) 1-Deoxy-D-xylulose 5-phosphate => 2-C-Methyl-D-erythritol 4-phosphate. 2-C-Methyl-D-erythritol 4-phosphate + NADP+ <=> 1-Deoxy-D-xylulose 5-phosphate + NADPH + H+ (R05688, EC 1.1.1.267). Catalysed by 1-deoxy-D-xylulose-5-phosphate reductoisomerase: Paes_0121.
(3) 2-C-Methyl-D-erythritol 4-phosphate => 4-(Cytidine 5'-diphospho)-2-C-methyl-D-erythritol. 2-C-Methyl-D-erythritol 4-phosphate + CTP <=> 4-(Cytidine 5'-diphospho)-2-C-methyl-D-erythritol + Diphosphate (R05633, EC 2.7.7.60). Catalysed by 2-C-methyl-D-erythritol 4-phosphate cytidylyltransferase: Paes_1464.
(4) 4-(Cytidine 5'-diphospho)-2-C-methyl-D-erythritol => 2-Phospho-4-(cytidine 5'-diphospho)-2-C-methyl-D-erythritol. 4-(Cytidine 5'-diphospho)-2-C-methyl-D-erythritol + ATP <=> 2-Phospho-4-(cytidine 5'-diphospho)-2-C-methyl-D-erythritol + ADP (R05634, EC 2.7.1.148). Catalysed by 4-diphosphocytidyl-2-C-methyl-D-erythritol kinase: Paes_1591.
(5) 2-Phospho-4-(cytidine 5'-diphospho)-2-C-methyl-D-erythritol => 2-C-Methyl-D-erythritol 2,4-cyclodiphosphate. 2-Phospho-4-(cytidine 5'-diphospho)-2-C-methyl-D-erythritol <=> 2-C-Methyl-D-erythritol 2,4-cyclodiphosphate + CMP (R05637, EC 4.6.1.12). Catalysed by 2-C-methyl-D-erythritol 2,4-cyclodiphosphate synthase: Paes_0552.
(6) 2-C-Methyl-D-erythritol 2,4-cyclodiphosphate => 1-Hydroxy-2-methyl-2-butenyl 4-diphosphate. 2-C-Methyl-D-erythritol 2,4-cyclodiphosphate + 2 Reduced ferredoxin <=> 1-Hydroxy-2-methyl-2-butenyl 4-diphosphate + H2O + 2 Oxidized ferredoxin (R08689, EC 1.17.7.1). Catalysed by (E)-4-hydroxy-3-methylbut-2-enyl-diphosphate synthase: Paes_0280. Alternatively: 1-Hydroxy-2-methyl-2-butenyl 4-diphosphate + H2O + Oxidized flavodoxin <=> 2-C-Methyl-D-erythritol 2,4-cyclodiphosphate + Reduced flavodoxin (R10859, EC 1.17.7.3). Catalysed by (E)-4-hydroxy-3-methylbut-2-enyl-diphosphate synthase: Paes_0280.
(7) 1-Hydroxy-2-methyl-2-butenyl 4-diphosphate => Isopentenyl diphosphate. 1-Hydroxy-2-methyl-2-butenyl 4-diphosphate + 2 Reduced ferredoxin + 2 H+ <=> Isopentenyl diphosphate + 2 Oxidized ferredoxin + H2O (R05884, EC 1.17.7.4). Catalysed by 4-hydroxy-3-methylbut-2-en-1-yl diphosphate reductase: Paes_0419.
(8) Isopentenyl diphosphate <=> Dimethylallyl diphosphate (R01123, EC 5.3.3.2). Catalysed by isopentenyl-diphosphate Delta-isomerase: Paes_0384.

C10-C20 isoprenoid biosynthesis, bacteria (module M00364, complete in this genome):
(1) Dimethylallyl diphosphate + Isopentenyl diphosphate => Geranyl diphosphate. Dimethylallyl diphosphate + Isopentenyl diphosphate <=> Diphosphate + Geranyl diphosphate (R01658, EC 2.5.1.1). Catalysed by geranylgeranyl diphosphate synthase, type II: Paes_0383.
(2) Geranyl diphosphate + Isopentenyl diphosphate => trans,trans-Farnesyl diphosphate. Geranyl diphosphate + Isopentenyl diphosphate <=> Diphosphate + trans,trans-Farnesyl diphosphate (R02003, EC 2.5.1.10). Catalysed by geranylgeranyl diphosphate synthase, type II: Paes_0383.
(3) trans,trans-Farnesyl diphosphate + Isopentenyl diphosphate => Geranylgeranyl diphosphate. trans,trans-Farnesyl diphosphate + Isopentenyl diphosphate <=> Diphosphate + Geranylgeranyl diphosphate (R02061, EC 2.5.1.29). Catalysed by geranylgeranyl diphosphate synthase, type II: Paes_0383.

Further reactions:
* 1-Hydroxy-2-methyl-2-butenyl 4-diphosphate => Dimethylallyl diphosphate. Dimethylallyl diphosphate + 2 Oxidized ferredoxin + H2O <=> 1-Hydroxy-2-methyl-2-butenyl 4-diphosphate + 2 Reduced ferredoxin + 2 H+ (R08210, EC 1.17.7.4). Catalysed by 4-hydroxy-3-methylbut-2-en-1-yl diphosphate reductase: Paes_0419.
* trans,trans-Farnesyl diphosphate => di-trans,poly-cis-Undecaprenyl diphosphate. trans,trans-Farnesyl diphosphate + 8 Isopentenyl diphosphate <=> di-trans,poly-cis-Undecaprenyl diphosphate + 8 Diphosphate (R06447, EC 2.5.1.31). Catalysed by undecaprenyl diphosphate synthase: Paes_0401.
* trans,trans-Farnesyl diphosphate => all-trans-Octaprenyl diphosphate. trans,trans-Farnesyl diphosphate + 5 Isopentenyl diphosphate <=> all-trans-Octaprenyl diphosphate + 5 Diphosphate (R09248, EC 2.5.1.90). Catalysed by octaprenyl-diphosphate synthase: Paes_1188.
* S-Farnesyl protein => Protein C-terminal S-farnesyl-L-cysteine. S-Farnesyl protein + H2O <=> Protein C-terminal S-farnesyl-L-cysteine + Peptide (R09845, EC 3.4.24.84). Catalysed by STE24 endopeptidase: Paes_1605.
* Geranylgeranyl diphosphate => Phytyl diphosphate. Geranylgeranyl diphosphate + 3 H+ + 3 NADPH <=> Phytyl diphosphate + 3 NADP+ (R02063, EC 1.3.1.83). Catalysed by geranylgeranyl diphosphate/geranylgeranyl-bacteriochlorophyllide a reductase: Paes_0023.

Compounds on the reference map, across all species:
Pyruvate; Acetyl-CoA; D-Glyceraldehyde 3-phosphate; Isopentenyl diphosphate; Dimethylallyl diphosphate; Acetoacetyl-CoA; Geranyl diphosphate; Geranylgeranyl diphosphate; (S)-3-Hydroxy-3-methylglutaryl-CoA; (R)-Mevalonate; trans,trans-Farnesyl diphosphate; (R)-5-Phosphomevalonate; (2E,6E)-Farnesol; (R)-5-Diphosphomevalonate; all-trans-Hexaprenyl diphosphate; cis-1,4-Polyisoprene; 2-trans,6-trans-Farnesal; all-trans-Nonaprenyl diphosphate; all-trans-Octaprenyl diphosphate; all-trans-Heptaprenyl diphosphate; Protein C-terminal S-farnesyl-L-cysteine; di-trans,poly-cis-Undecaprenyl diphosphate; Protein C-terminal S-farnesyl-L-cysteine methyl ester; Phytyl diphosphate; ditrans,polycis-Polyprenyl diphosphate; Polyprenol; 2-C-Methyl-D-erythritol 4-phosphate; 4-(Cytidine 5'-diphospho)-2-C-methyl-D-erythritol; 2-Phospho-4-(cytidine 5'-diphospho)-2-C-methyl-D-erythritol; 1-Deoxy-D-xylulose 5-phosphate; 2-C-Methyl-D-erythritol 2,4-cyclodiphosphate; 1-Hydroxy-2-methyl-2-butenyl 4-diphosphate; Isoprene; 2-cis,6-trans-Farnesyl diphosphate; all-trans-Decaprenyl diphosphate; trans,octacis-Decaprenyl diphosphate; Farnesylcysteine; 2-cis,6-cis-Farnesyl diphosphate; tritrans,heptacis-Undecaprenyl diphosphate; trans,polycis-Polyprenyl diphosphate; S-Farnesyl protein; trans,trans-Farnesyl phosphate; Isopentenyl phosphate; (R)-Mevalonate 3-phosphate; (R)-Mevalonate 3,5-bisphosphate; trans-Anhydromevalonate 5-phosphate

Modules complete in this genome:
* C10-C20 isoprenoid biosynthesis, bacteria (M00364)
* C5 isoprenoid biosynthesis, non-mevalonate pathway (M00096)

Related pathways:
* Glycolysis / Gluconeogenesis; Ubiquinone and other terpenoid-quinone biosynthesis; Cysteine and methionine metabolism; Carotenoid biosynthesis
